MapMan bin: RNA biosynthesis > transcriptional regulation > AHL transcription factor superfamily > clade-A transcription factor (AHL)
Species: Zea mays
Database: MapMan bin assignment (MapMan store resource 537)
Identifier: 15.5.8.1
Parent bin: RNA biosynthesis > transcriptional regulation > AHL transcription factor superfamily

Genes assigned to this bin (21):
LOC100273351, LOC100280097, LOC100280601, LOC100284459, LOC100284596, LOC100284873, LOC100286078, LOC100286293, LOC100304287, LOC100384452, LOC103627644, LOC103629448, LOC103638353, LOC103638777, LOC103641260, LOC103641941, LOC103643159, LOC103646009, LOC103647499, LOC109946013, Zm00001d042060
